Biotin biosynthesis in Steroidobacter denitrificans DSM 18526

Genome GCF_001579945.1 (Gammaproteobacteria); 6 of 8 orthologous groups present.

- UbiE, Ubiquinone/menaquinone biosynthesis C-methylase UbiE/MenG (COG2226): ACG33_RS01215 (WP_157071623.1, 239 aa), ACG33_RS01225 (WP_083536326.1, 296 aa), ACG33_RS04795 (WP_083536460.1, 255 aa), ACG33_RS06405 (WP_066919683.1, 309 aa), ACG33_RS14810 (WP_066923558.1, 257 aa), ACG33_RS15295 (WP_066922507.1, 295 aa)
- CypX, Cytochrome P450 (COG2124; EC 1.14.14.46): ACG33_RS09565 (WP_083536669.1, 430 aa)
  a C2-C8-saturated long-chain fatty acyl-[ACP] + 2 reduced [flavodoxin] + 3 O2 = 6-carboxyhexanoyl-[ACP] + a fatty aldehyde + 2 oxidized [flavodoxin] + 3 H2O + 3 H(+)
- BioF, 7-keto-8-aminopelargonate synthetase (COG0156; EC 2.3.1.47): ACG33_RS06635 (WP_168160033.1, 373 aa)
  6-carboxyhexanoyl-[ACP] + L-alanine + H(+) = (8S)-8-amino-7-oxononanoate + holo-[ACP] + CO2
- BioA, Adenosylmethionine-8-amino-7-oxononanoate aminotransferase (COG0161; EC 2.6.1.62): ACG33_RS02865 (WP_066918533.1, 442 aa), ACG33_RS06630 (WP_066919755.1, 450 aa)
  (8S)-8-amino-7-oxononanoate + S-adenosyl-L-methionine = S-adenosyl-4-methylsulfanyl-2-oxobutanoate + (7R,8S)-7,8-diammoniononanoate
- BioD, Dethiobiotin synthetase (COG0132; EC 6.3.3.3): ACG33_RS06640 (WP_066919759.1, 217 aa)
  (7R,8S)-7,8-diammoniononanoate + CO2 + ATP = (4R,5S)-dethiobiotin + ADP + phosphate + 3 H(+)
- BirA2, Biotin-protein ligase (COG0340; EC 6.3.4.15): ACG33_RS03345 (WP_066918671.1, 339 aa)
  biotin + L-lysyl-[protein] + ATP = N(6)-biotinyl-L-lysyl-[protein] + AMP + diphosphate + H(+)
Not found in this genome: BioW (COG1424), BioB (COG0502)
